phenylpropanoid biosynthesis

Organism: Oryza meridionalis
Source: OmeridionalisCyc enzyme list, placed on PMN pathways by enzyme name (computationally predicted pathway/genome database)

Reactions in order:
1. 4-coumarate + coenzyme A + ATP => (E)-4-coumaroyl-CoA + AMP + diphosphate (EC 6.2.1.12; 4-COUMARATE--COA-LIGASE-RXN)
   enzyme: 4-coumarate--CoA ligase, encoded by OMERI03G02260, OMERI06G23280, OMERI07G08860, OMERI07G12510, OMERI08G13750, OMERI02G27940, OMERI09G14430, OMERI02G06750
2. L-quinate + (E)-4-coumaroyl-CoA => trans-5-O-(4-coumaroyl)-D-quinate + coenzyme A (EC 2.3.1.133; RXN-2601)
   no enzyme is linked to this step in the database
3. H+ + trans-5-O-(4-coumaroyl)-D-quinate + dioxygen + NADPH => chlorogenate + H2O + NADP+ (EC 1.14.13.36; 1.14.13.36-RXN)
   enzyme: trans-5-O-(4-coumaroyl)-D-quinate,NADPH:oxygen oxidoreductase (3-hydroxylating), encoded by OMERI05G19260, OMERI10G03790, OMERI10G06520, OMERI11G03290
4. chlorogenate + coenzyme A <=> (E)-caffeoyl-CoA + L-quinate (EC 2.3.1; RXN-2622)
   no enzyme is linked to this step in the database
5. shikimate + (E)-4-coumaroyl-CoA => 4-coumaroylshikimate + coenzyme A (EC 2.3.1.133; 2.3.1.133-RXN)
   enzyme: shikimate O-hydroxycinnamoyltransferase, encoded by OMERI02G07540, OMERI06G06590, OMERI02G23430, OMERI08G17240, OMERI08G18600, OMERI04G20640, OMERI05G08550
   follows step 1
6. 4-coumaroylshikimate + NADPH + dioxygen + H+ => 5-O-caffeoylshikimate + NADP+ + H2O (EC 1.14.13.36; RXN-2581)
   enzyme: p-coumaroyl ester 3'-hydroxylase, encoded by OMERI05G19260, OMERI10G03790, OMERI10G06520
7. 5-O-caffeoylshikimate + coenzyme A => (E)-caffeoyl-CoA + shikimate (EC 2.3.1; RXN-2621)
   enzyme: caffeoyl-CoA:shikimate O-(hydroxycinnamoyl)transferase, encoded by OMERI06G00120, OMERI06G10920, OMERI01G34610, OMERI11G06930, OMERI05G16190
8. S-adenosyl-L-methionine + (E)-caffeoyl-CoA => H+ + feruloyl-CoA + S-adenosyl-L-homocysteine (EC 2.1.1.104; CAFFEOYL-COA-O-METHYLTRANSFERASE-RXN)
   enzyme: caffeoyl-CoA O-methyltransferase, encoded by OMERI06G05500, OMERI08G03180, OMERI03G34120, OMERI08G15940, OMERI09G10970
   follows step 4
9. H+ + feruloyl-CoA + NADPH => coniferaldehyde + NADP+ + coenzyme A (EC 1.2.1.44; RXN-1106)
   enzyme: Cinnamoyl-CoA reductase, encoded by OMERI05G22970, OMERI05G22990, OMERI01G22140, OMERI01G11640, OMERI01G11660, OMERI08G13440, OMERI03G35800, OMERI09G01190, OMERI09G02110, OMERI09G02180, OMERI01G31240, OMERI01G31270, OMERI01G32920, OMERI09G08260, OMERI09G11610, OMERI04G22050, OMERI02G34600, OMERI02G34780, OMERI10G15230, OMERI02G07040
   enzyme: cinnamoyl-CoA reductase, encoded by OMERI09G11590
10. H+ + coniferaldehyde + NADPH + dioxygen => 5-hydroxy-coniferaldehyde + NADP+ + H2O (EC 1.14.13; RXN-1142)
   enzyme: coniferyl aldehyde 5-hydroxylase, encoded by OMERI02G14620, OMERI06G15380, OMERI10G12180, OMERI03G00840
11. S-adenosyl-L-methionine + 5-hydroxy-coniferaldehyde => H+ + S-adenosyl-L-homocysteine + sinapaldehyde (EC 2.1.1.68; RXN-1143)
   no enzyme is linked to this step in the database
12. sinapaldehyde + NADPH + H+ => sinapyl alcohol + NADP+ (EC 1.1.1.195; RXN-1125)
   enzyme: Cinnamyl-alcohol dehydrogenase, encoded by OMERI02G07710, OMERI03G08340, OMERI01G16950, OMERI06G22030, OMERI07G03680, OMERI08G02350, OMERI04G01190, OMERI04G04970, OMERI09G07330, OMERI09G07350, OMERI09G07370, OMERI09G07360, OMERI10G00090, OMERI04G20730, OMERI10G08130
13. coniferaldehyde + NADPH + H+ => coniferyl alcohol + NADP+ (EC 1.1.1.195, 1.1.1.194; RXN-2602)
   enzyme: Cinnamyl-alcohol dehydrogenase, encoded by OMERI02G07710, OMERI03G08340, OMERI01G16950, OMERI06G22030, OMERI07G03680, OMERI08G02350, OMERI04G01190, OMERI04G04970, OMERI09G07330, OMERI09G07350, OMERI09G07370, OMERI09G07360, OMERI10G00090, OMERI04G20730, OMERI10G08130
   follows step 9
14. (E)-4-coumaroyl-CoA + NADPH + H+ => 4-coumaraldehyde + NADP+ + coenzyme A (EC 1.2.1.44; RXN-1101)
   no enzyme is linked to this step in the database
   follows step 1
15. 4-coumaraldehyde + NADPH + H+ => 4-coumaryl alcohol + NADP+ (EC 1.1.1.195; RXN-1102)
   enzyme: Cinnamyl-alcohol dehydrogenase, encoded by OMERI02G07710, OMERI03G08340, OMERI01G16950, OMERI06G22030, OMERI07G03680, OMERI08G02350, OMERI04G01190, OMERI04G04970, OMERI09G07330, OMERI09G07350, OMERI09G07370, OMERI09G07360, OMERI10G00090, OMERI04G20730, OMERI10G08130

Genes (69): OMERI03G02260, OMERI06G23280, OMERI07G08860, OMERI07G12510, OMERI08G13750, OMERI02G27940, OMERI09G14430, OMERI02G06750, OMERI05G19260, OMERI10G03790, OMERI10G06520, OMERI11G03290, OMERI02G07540, OMERI06G06590, OMERI02G23430, OMERI08G17240, OMERI08G18600, OMERI04G20640, OMERI05G08550, OMERI06G00120, OMERI06G10920, OMERI01G34610, OMERI11G06930, OMERI05G16190, OMERI06G05500, OMERI08G03180, OMERI03G34120, OMERI08G15940, OMERI09G10970, OMERI05G22970, OMERI05G22990, OMERI01G22140, OMERI01G11640, OMERI01G11660, OMERI08G13440, OMERI03G35800, OMERI09G01190, OMERI09G02110, OMERI09G02180, OMERI01G31240, OMERI01G31270, OMERI01G32920, OMERI09G08260, OMERI09G11590, OMERI09G11610, OMERI04G22050, OMERI02G34600, OMERI02G34780, OMERI10G15230, OMERI02G07040, OMERI02G14620, OMERI06G15380, OMERI10G12180, OMERI03G00840, OMERI02G07710, OMERI03G08340, OMERI01G16950, OMERI06G22030, OMERI07G03680, OMERI08G02350, OMERI04G01190, OMERI04G04970, OMERI09G07330, OMERI09G07350, OMERI09G07370, OMERI09G07360, OMERI10G00090, OMERI04G20730, OMERI10G08130

Identifier: PWY-361
Synonyms: monolignol biosynthesis; monolignols biosynthesis; lignin biosynthesis
Pathway class: Lignin Biosynthesis; Secondary Cell Wall
Linked pathways: NADPH -> (S)-malate + NADP+ => pyruvate + CO2 + NADPH; sinapaldehyde -> ferulate and sinapate biosynthesis; coniferaldehyde -> monolignol glucosides biosynthesis -> ferulate and sinapate biosynthesis; 4-coumarate -> phenylpropanoid biosynthesis, initial reactions
Evidence in the reference record: experimental
References: PMID 14503002, 11960740

Summary (from the reference record of this pathway):
Lignin is a three dimensional polymer of phenylpropanoid alcohols (monolignols). Lignin is always associated with cell wall cellulose and hemicellulose, and provides mechanical rigidity to plant-supporting and plant-conducting tissues. There are three monolignols, p-coumaryl alcohol, coniferyl alcohol, and sinapyl alcohol. The relative amounts of these monolignols found in lignin show plant specificity. Gymnosperm lignins contain mainly coniferyl alcohol, angiosperm lignins contain both coniferyl alcohol and sinapyl alcohol, whereas all three types of monolignols are found within lignins of grasses. The transport of monolignols to the cell wall and their lignification to lignin is poorly understood. These events possibly involve glucosylation. Lignification is possibly catalyzed by peroxidase. In the past decade, the lignin biosynthesis pathway has been redrawn several times based on new genetic and biochemical evidences. The pathway depicted here only illustrates the major routes to lignin monomers.
